A KEGG organism pathway
Organism: Halothece sp. PCC 7418 (Prokaryotes > Bacteria > Cyanobacteriota > Halothece)
Projected from a reference pathway through KEGG orthologs, so not all of it need apply to this organism.

Genes
PCC7418_2980: D-Ala-D-Ala dipeptidase [K08641; EC 3.4.13.22]
PCC7418_1076: D-alanine--D-alanine ligase domain protein [K01921; EC 6.3.2.4]
PCC7418_2909: D-alanine--D-alanine ligase [K01921; EC 6.3.2.4]
PCC7418_2112: alanine racemase [K01775; EC 5.1.1.1]
PCC7418_0559: UDP-N-acetylmuramoyl-tripeptide--D-alanyl-D-alanine ligase [K01929; EC 6.3.2.10]
PCC7418_0217: Phospho-N-acetylmuramoyl-pentapeptide-transferase [K01000; EC 2.7.8.13]
PCC7418_1653: UDP-N-acetylglucosamine--N-acetylmuramyl-(pentapeptide) pyrophosphoryl-undecaprenol N-acetylglucosamine transferase [K02563; EC 2.4.1.227]
PCC7418_3769: D-Ala-D-Ala carboxypeptidase [K07260; EC 3.4.17.14]

This pathway is Vancomycin resistance - Halothece sp. PCC 7418.
KEGG pathway hao01502
Class: Human Diseases > Drug resistance: antimicrobial

Vancomycin (VCM) is a glycopeptide antibiotic agent that inhibits the synthesis of peptidolgycan in the production of bacterial cell walls. It is active in most Gram-positive bacteria and acts by binding to the D-Ala-D-Ala C-terminus of pentapeptide, thus blocking the addition of subunits to the peptidoglycan backbone. The resistance to VCM was first described among enterococci in the late 1980s in Europe. Subsequently, vancomycin-resistant enteococci (VRE) have been observed in many countries. The genes encoding resistance are carried on plasmids that can tranfer themselves from cell to cell and on tranponsons that can jump from plamids to the chromosome. Up to now, at least six resistance operon types are characterized, namely VanA, VanB, VanC, VanD, VanE and VanG. The VanA and VanB operons are detected on plasmids or in the chromosome, whereas the rest are found in the chromosome. In addition, Streptomyces, which is non-pathogenic, non-glycopeptide-producing actinomycete, also shows high-level resistance to VCM. In Streptomyces, novel genes (vanK and vanJ) are characterized with no counterparts found in the resistance clusters of pathogenic bacteria. The expression of vancomycin resistance pathway is induced by the VanS-VanR two component system, and D-Ala-D-Lac or D-Ala-D-Ser dipsipeptides are formed in place of D-Ala-D-Ala dipeptide. Thus, VCM cannot bind to pentadepsipeptide[D-Lac] or pentadepsipeptide[D-Ser]. The D-Ala-D-Lac variation shows high levels of resistance to VCM, especially in VanA type, wheras the D-Ala-D-Ser variation shows low levels of resistance. The modified pepidoglycan can interact with cross-linking enzymes (PBPs), thus cell wall is successfully formed.
